Organism: Secundilactobacillus silagei JCM 19001. Proteins placed by automatic annotation (unreviewed entries).

Sub-pathway: L-cysteine from L-serine
Step 1 of 2: serine O-acetyltransferase (EC 2.3.1.30). Genes: cysE_1 (IWT126_00768, A0A1Z5IG82)
  L-serine + acetyl-CoA = O-acetyl-L-serine + CoA [RHEA:24560]

Pathway: L-cysteine biosynthesis (amino-acid biosynthesis) in Secundilactobacillus silagei JCM 19001.
